ABC transporters - Imperialibacter sp. tig00000051
KEGG pathway imp02010
Organism: Imperialibacter sp. tig00000051 (Prokaryotes > Bacteria > Bacteroidota > Imperialibacter)
Projected from a reference pathway through KEGG orthologs, so not all of it need apply to this organism.
Only part of this genome's gene assignments is listed here.
Class: Environmental Information Processing > Membrane transport

The ATP-binding cassette (ABC) transporters form one of the largest known protein families, and are widespread in bacteria, archaea, and eukaryotes. They couple ATP hydrolysis to active transport of a wide variety of substrates such as ions, sugars, lipids, sterols, peptides, proteins, and drugs. The structure of a prokaryotic ABC transporter usually consists of three components; typically two integral membrane proteins each having six transmembrane segments, two peripheral proteins that bind and hydrolyze ATP, and a periplasmic (or lipoprotein) substrate-binding protein. Many of the genes for the three components form operons as in fact observed in many bacterial and archaeal genomes. On the other hand, in a typical eukaryotic ABC transporter, the membrane spanning protein and the ATP-binding protein are fused, forming a multi-domain protein with the membrane-spanning domain (MSD) and the nucleotide-binding domain (NBD).

Interactions and regulation (reference wiring, genes placed by orthology)
* Molybdate is linked to modA (relation type not given).
* Lipopolysaccharide is linked to ACMVP2_00460 [lptG] (relation type not given).

Genes
* modA (ACMVP2_01870): molybdate transport system substrate-binding protein [K02020]
* ACMVP2_28785: cell division protein FtsX [K09811]
* ACMVP2_00460: LptF/LptG family permease [K11720]
